Protein modification > phosphorylation > CK protein kinase superfamily > protein kinase (CKL)
Actinidia chinensis, MapMan bin assignment (PLAZA 5.0)

Identifier: 18.4.4.1
Parent bin: Protein modification > phosphorylation > CK protein kinase superfamily

Genes assigned to this bin (16):
- Actinidia07309
- Actinidia07402
- Actinidia09532
- Actinidia14671
- Actinidia16952
- Actinidia21774
- Actinidia25241
- Actinidia26045
- Actinidia30153
- Actinidia32162
- Actinidia32664
- Actinidia38456
- Actinidia39098
- Actinidia39708
- Actinidia39909
- Actinidia40045
